A KEGG organism pathway
Organism: Algirhabdus cladophorae (Prokaryotes > Bacteria > Alphaproteobacteria > Algirhabdus)
Derived from the reference map by orthology, which does not show that the pathway is active here.
Only part of this genome's gene assignments is listed here.

## Reaction sequence 1
(1) Octanoyl-[acp] => [Lipoyl-carrier protein E2]-N6-octanoyl-L-lysine. Octanoyl-[acp] + Lipoyl-carrier protein E2 <=> [Lipoyl-carrier protein E2]-N6-octanoyl-L-lysine + Acyl-carrier protein (R12427, EC 2.3.1.181). Catalysed by lipoyl(octanoyl) transferase: lipB (ACIRQ6_04545).
(2) [Lipoyl-carrier protein E2]-N6-octanoyl-L-lysine => Enzyme N6-(dihydrolipoyl)lysine. [Lipoyl-carrier protein E2]-N6-octanoyl-L-lysine + [Fe-S] cluster scaffold protein carrying a [4Fe-4S]2+ cluster + 2 S-Adenosyl-L-methionine + 2 Reduced [2Fe-2S] ferredoxin + 8 H+ <=> Enzyme N6-(dihydrolipoyl)lysine + [Fe-S] cluster scaffold protein + 2 Hydrogen sulfide + 4 Fe2+ + 2 L-Methionine + 2 5'-Deoxyadenosine + 2 Oxidized [2Fe-2S] ferredoxin (R12423, EC 2.8.1.8). Catalysed by lipoyl synthase: lipA (ACIRQ6_08100).
(3) From the substrate of step 1: Octanoyl-[acp] => [Glycine cleavage system H]-N6-octanoyl-L-lysine. Octanoyl-[acp] + Glycine cleavage system H <=> [Glycine cleavage system H]-N6-octanoyl-L-lysine + Acyl-carrier protein (R12428, EC 2.3.1.181). Catalysed by lipoyl(octanoyl) transferase: lipB.
(4) [Glycine cleavage system H]-N6-octanoyl-L-lysine => Dihydrolipoylprotein. [Glycine cleavage system H]-N6-octanoyl-L-lysine + [Fe-S] cluster scaffold protein carrying a [4Fe-4S]2+ cluster + 2 S-Adenosyl-L-methionine + 2 Reduced [2Fe-2S] ferredoxin + 8 H+ <=> Dihydrolipoylprotein + [Fe-S] cluster scaffold protein + 2 Hydrogen sulfide + 4 Fe2+ + 2 L-Methionine + 2 5'-Deoxyadenosine + 2 Oxidized [2Fe-2S] ferredoxin (R12424, EC 2.8.1.8). Catalysed by lipoyl synthase: lipA.

## Further reactions
- Pyruvate + Thiamin diphosphate => 2-(alpha-Hydroxyethyl)thiamine diphosphate. Pyruvate + Thiamin diphosphate <=> 2-(alpha-Hydroxyethyl)thiamine diphosphate + CO2 (R00014, EC 1.2.4.1). Catalysed by pyruvate dehydrogenase E1 component subunit alpha: pdhA (ACIRQ6_08725).
- 2-(alpha-Hydroxyethyl)thiamine diphosphate + Enzyme N6-(lipoyl)lysine <=> [Dihydrolipoyllysine-residue acetyltransferase] S-acetyldihydrolipoyllysine + Thiamin diphosphate (R03270, EC 1.2.4.1). Catalysed by pyruvate dehydrogenase E1 component subunit alpha: pdhA.
- Enzyme N6-(dihydrolipoyl)lysine <=> Enzyme N6-(lipoyl)lysine. Enzyme N6-(dihydrolipoyl)lysine + NAD+ <=> Enzyme N6-(lipoyl)lysine + NADH + H+ (R07618, EC 1.8.1.4). Catalysed by dihydrolipoyl dehydrogenase: lpdA (ACIRQ6_03130), lpdA (ACIRQ6_05835).
- Dihydrolipoylprotein <=> Lipoylprotein. Dihydrolipoylprotein + NAD+ <=> Lipoylprotein + NADH + H+ (R03815, EC 1.8.1.4). Catalysed by dihydrolipoyl dehydrogenase: lpdA.
- 2-Oxoglutarate + Thiamin diphosphate => 3-Carboxy-1-hydroxypropyl-ThPP. 2-Oxoglutarate + Thiamin diphosphate <=> 3-Carboxy-1-hydroxypropyl-ThPP + CO2 (R00621, EC 1.2.4.2). Catalysed by 2-oxoglutarate dehydrogenase E1 component: ACIRQ6_03150.
- 3-Carboxy-1-hydroxypropyl-ThPP + Enzyme N6-(lipoyl)lysine <=> [Dihydrolipoyllysine-residue succinyltransferase] S-succinyldihydrolipoyllysine + Thiamin diphosphate (R03316, EC 1.2.4.2). Catalysed by 2-oxoglutarate dehydrogenase E1 component: ACIRQ6_03150.
- [Dihydrolipoyllysine-residue succinyltransferase] S-glutaryldihydrolipoyllysine => Enzyme N6-(dihydrolipoyl)lysine + Glutaryl-CoA. Glutaryl-CoA + Enzyme N6-(dihydrolipoyl)lysine <=> CoA + [Dihydrolipoyllysine-residue succinyltransferase] S-glutaryldihydrolipoyllysine (R02571, EC 2.3.1.61). Catalysed by 2-oxoglutarate dehydrogenase E2 component (dihydrolipoamide succinyltransferase): odhB (ACIRQ6_03145).
- [Dihydrolipoyllysine-residue succinyltransferase] S-succinyldihydrolipoyllysine => Succinyl-CoA + Enzyme N6-(dihydrolipoyl)lysine. Succinyl-CoA + Enzyme N6-(dihydrolipoyl)lysine <=> CoA + [Dihydrolipoyllysine-residue succinyltransferase] S-succinyldihydrolipoyllysine (R02570, EC 2.3.1.61). Catalysed by 2-oxoglutarate dehydrogenase E2 component (dihydrolipoamide succinyltransferase): odhB.

The pathway described above: Lipoic acid metabolism - Algirhabdus cladophorae
KEGG pathway acld00785
Class: Metabolism > Metabolism of cofactors and vitamins

## Modules complete in this genome
- Lipoic acid biosynthesis, plants and bacteria, octanoyl-ACP => dihydrolipoyl-E2/H (M00881)
